EMBL GEMs Clostridium intestinale URNW: Amino acids and related molecules
Organism: Clostridium intestinale URNW
13 reactions and 7 genes.
The model file names no subsystems; reactions are grouped by the subsystem or pathway that their identifiers have in BiGG, VMH, KEGG or MetaCyc, so a group may be only a fragment of its pathway.

- N2-Acetyl-L-ornithine + H2O -> Acetate + L Ornithine in the cytosol. Acetylornithine deacetylase (EC 3.5.1.14, 3.5.1.16), no gene assigned.
- H2O + N6 Acetyl LL 2 6 diaminopimelate <-> LL-2,6-Diaminoheptanedioate + Acetate in the cytosol. N6 acetyl LL 2 6 diaminoheptanedioate amidohydrolase, no gene assigned.
- Carbamoyl phosphate + L Ornithine <-> L-Citrulline + H+ + Phosphate in the cytosol. Ornithine carbamoyltransferase (EC 2.1.3.3), encoded by WP_021803087.1.
- Acetyl-CoA + H2O + 2,3,4,5-Tetrahydrodipicolinate -> CoA + N Acetyl L 2 amino 6 oxopimelate in the cytosol. Tetrahydrodipicolinate acetyltransferase (EC 2.3.1.-, 2.3.1.89), encoded by WP_021802741.1.
- L-Glutamate + N Acetyl L 2 amino 6 oxopimelate -> 2-Oxoglutarate + N6 Acetyl LL 2 6 diaminopimelate in the cytosol. Acetyl L L diaminopimelate aminotransferase, encoded by WP_021801376.1.
- D-Alanyl-D-alanine + H2O -> 2 D-Alanine in the extracellular space. D alanyl aminopeptidase (EC 3.4.13.22), encoded by WP_021800710.1.
- (R)-2,3-Dihydroxy-3-methylpentanoate -> H2O + R 2 Oxo 3 methylpentanoate in the cytosol. Dihydroxy acid dehydratase  2 3 dihydroxy 3 methylpentanoate, encoded by WP_021800226.1.
- H2O + L-Isoleucine + NAD+ <-> H+ + NADH + Ammonium + R 2 Oxo 3 methylpentanoate in the cytosol. Isoleucine dehydrogenase (EC 1.4.1.20, 1.4.1.9), no gene assigned.
- H+ + H2O + 1-(5-Phosphoribosyl)-AMP -> 1-(5-Phosphoribosyl)-5-[(5-phosphoribosylamino)methylideneamino]imidazole-4-carboxamide in the cytosol. Phosphoribosyl AMP cyclohydrolase (EC 3.5.4.19), no gene assigned.
- L-Cysteate -> CO2 + Taurine in the cytosol. Sulfinoalanine decarboxylase (EC 4.1.1.15, 4.1.1.29), no gene assigned.
- L-Cysteine + H2O -> H+ + Hydrogen sulfide + Ammonium + Pyruvate in the cytosol. Tryptophanase  L cysteine (EC 4.4.1.1, 4.4.1.28, 4.4.1.8), encoded by WP_021804050.1.
- Reduced thioredoxin + L methionine R oxide -> H2O + L-Methionine + Oxidized thioredoxin in the cytosol. L methionine R oxide reductase  trdrd, encoded by WP_021800345.1.
- Hydrogen peroxide + L-Methionine -> H2O + L methionine R oxide in the cytosol. L methionine R oxide  H2O2, encoded by WP_021800345.1.

Genes: WP_021802741.1, WP_021801376.1, WP_021800710.1, WP_021800226.1, WP_021800345.1, WP_021803087.1, WP_021804050.1